Organism: Marchantia polymorpha
Source: MapMan bin assignment (PLAZA 5.0)

Genes assigned to this bin (1):
- Mapoly0009s0159

MapMan bin: Protein biosynthesis > organelle machinery > plastidial ribosome > small ribosomal subunit proteome > component psRPS20
Identifier: 17.7.2.2.20
Parent bin: Protein biosynthesis > organelle machinery > plastidial ribosome > small ribosomal subunit proteome
